Carbohydrate-active enzymes of one genome, by CAZy family (locus or protein name [GenBank protein]).
Glycoside Hydrolases (GH) in 56 proteins; GlycosylTransferases (GT) in 37 proteins; Polysaccharide Lyases (PL) in 6 proteins; Carbohydrate Esterases (CE) in 11 proteins; Carbohydrate-Binding Modules (CBM) in 27 proteins

GH1
  V2175_01490 [WVP33506.1]
  V2175_15350 [WVP32124.1]
  V2175_04215 [WVP33928.1]
  V2175_01410 [WVP33491.1]
  V2175_01260 [WVP33463.1]
  V2175_16490 [WVP32309.1]
GH3
  V2175_03255 [WVP33776.1]
GH3+CBM92+CBM6
  V2175_20370 [WVP32921.1]
GH4
  V2175_00830 (LicH) [WVP33389.1]
  V2175_08425 (MelA) [WVP34594.1]
  V2175_03950 [WVP33882.1]
GH5
  V2175_11965 [WVP31563.1]
  V2175_11960 [WVP31562.1]
GH9+CBM3
  V2175_11950 [WVP31561.1]
GH12
  V2175_19230 [WVP32735.1]
GH13
  V2175_06620 (TreC) [WVP34312.1]
  V2175_05940 [WVP34198.1]
  V2175_05900 (AmyS) [WVP34191.1]
  V2175_19215 [WVP32732.1]
GH18
  V2175_03970 [WVP33886.1]
GH18+CBM5
  V2175_03965 [WVP33885.1]
GH23
  V2175_13575 [WVP31829.1]
GH25+CBM50+CBM50
  V2175_20600 [WVP32956.1]
GH26
  V2175_06295 [WVP34259.1]
GH28
  V2175_20210 [WVP32896.1]
GH31
  V2175_13140 [WVP31754.1]
  V2175_20365 (YicI) [WVP32920.1]
GH32
  V2175_21210 [WVP33064.1]
  V2175_00470 [WVP33329.1]
  V2175_01310 [WVP33473.1]
GH32+CBM66
  V2175_16770 [WVP32353.1]
GH42
  V2175_09685 [WVP35113.1]
  V2175_01815 [WVP33560.1]
GH43
  V2175_17810 [WVP32523.1]
  V2175_01525 [WVP35026.1]
  V2175_09250 [WVP34732.1]
GH43+CBM91
  V2175_06975 [WVP34366.1]
  V2175_06970 [WVP34365.1]
GH51
  V2175_17770 [WVP32517.1]
GH53
  V2175_01810 [WVP33559.1]
GH65
  V2175_05935 [WVP34197.1]
GH68
  V2175_21205 [WVP33063.1]
GH73
  V2175_21770 [WVP33159.1]
  V2175_20640 [WVP32964.1]
  V2175_05660 [WVP34148.1]
GH78
  V2175_06380 [WVP34274.1]
GH105
  V2175_09630 [WVP34793.1]
  V2175_18500 [WVP32631.1]
GH126
  V2175_01585 [WVP35027.1]
GH171
  V2175_03250 [WVP33775.1]
GHnc
  V2175_05650 [WVP34146.1]
GT1
  V2175_12275 (YjiC) [WVP31609.1]
  V2175_04925 [WVP35065.1]
  V2175_06845 [WVP34347.1]
GT2
  V2175_06680 [WVP34323.1]
  V2175_00455 [WVP33326.1]
  V2175_13350 [WVP31790.1]
  V2175_01360 [WVP35024.1]
  V2175_21655 [WVP33139.1]
  V2175_07075 [WVP34381.1]
  V2175_21100 [WVP33044.1]
  V2175_01600 [WVP33526.1]
  V2175_21115 [WVP33047.1]
  V2175_21090 [WVP33042.1]
  V2175_01190 [WVP33451.1]
GT4
  V2175_21110 [WVP33046.1]
  V2175_21680 [WVP33143.1]
  V2175_15900 [WVP32215.1]
  V2175_13595 [WVP31833.1]
  V2175_21120 [WVP33048.1]
  V2175_14495 (BshA) [WVP31985.1]
GT4+GT2
  V2175_06675 [WVP34322.1]
GT4+GT4
  V2175_21745 [WVP33155.1]
GT5
  V2175_18825 (GlgA) [WVP32686.1]
GT8
  V2175_00710 [WVP33369.1]
GT28
  V2175_14225 [WVP31944.1]
  V2175_19150 [WVP32721.1]
  V2175_11250 (MurG) [WVP31451.1]
GT35
  V2175_18820 [WVP32685.1]
GT51
  V2175_19350 [WVP35215.1]
  V2175_00285 [WVP33297.1]
  V2175_08145 [WVP34548.1]
GT119
  V2175_05870 (RodA) [WVP34186.1]
  V2175_11245 (SpovE) [WVP31450.1]
  V2175_00520 [WVP33335.1]
GT122
  V2175_21105 [WVP33045.1]
GTnc
  V2175_06670 [WVP34321.1]
PL1
  V2175_09795 [WVP34816.1]
  V2175_01070 [WVP33430.1]
PL3
  V2175_21370 [WVP35231.1]
PL9
  V2175_13020 [WVP31737.1]
PL11
  V2175_09670 [WVP34799.1]
CE4
  V2175_05895 [WVP34190.1]
  V2175_06790 (PdaA) [WVP35085.1]
  V2175_07845 [WVP34495.1]
  V2175_12020 [WVP35137.1]
  V2175_03195 (PdaB) [WVP33770.1]
  V2175_14835 [WVP32043.1]
CE7
  V2175_04175 [WVP33920.1]
CE8
  V2175_20145 [WVP32884.1]
CE9
  V2175_02080 (NagA) [WVP33605.1]
CE12
  V2175_09665 [WVP34798.1]
CE14
  V2175_14500 (Bshb1) [WVP35163.1]
CBM13+PL1
  V2175_17930 [WVP32542.1]
CBM34+GH13
  V2175_05910 [WVP34193.1]
CBM48+GH13
  V2175_18840 (GlgB) [WVP32688.1]
CBM50
  V2175_17210 (SafA) [WVP32424.1]
  V2175_10410 [WVP34919.1]
  V2175_14780 [WVP32033.1]
  V2175_10645 [WVP34956.1]
  V2175_17360 [WVP32448.1]
  V2175_09480 [WVP34768.1]
CBM50+CBM50
  V2175_13620 [WVP31838.1]
  V2175_07685 [WVP34472.1]
  V2175_09315 [WVP34741.1]
  V2175_14815 [WVP32040.1]
CBM50+CBM50+CBM50+CBM50
  V2175_13885 [WVP31882.1]
CBM50+CBM50+GH18
  V2175_12295 [WVP31613.1]
  V2175_02370 [WVP33648.1]
CBM63
  V2175_13920 [WVP31888.1]
CBM68+CBM48+GH13
  V2175_18375 (PulA) [WVP32610.1]

Together, these records describe Bacillus licheniformis FUA2149.